Path2Models BMID000000141354: Starch and sucrose metabolism
Organism: Drosophila pseudoobscura pseudoobscura
21 reactions and 52 genes.
The model assigns no subsystems; reactions are grouped by the KEGG pathway of their KEGG reaction, so a group may be only a fragment of its pathway. Arrows are two-way because the pipeline did not curate directions.

1. alpha-D-Glucose 6-phosphate ketol-isomerase, EC 5.3.1.9
   beta-D-fructofuranose 6-phosphate(2-) ⇌ alpha-D-glucose 6-phosphate(2-)  (intracellular)
   Genes: Dpse_GA20931
   KEGG R02740

2. alpha-D-Glucose 1-phosphate 1,6-phosphomutase, EC 5.4.2.10, 5.4.2.2, 5.4.2.5, 5.4.2.6, 5.4.2.8
   alpha-D-glucose 6-phosphate(2-) ⇌ alpha-D-glucose 1-phosphate(2-)  (intracellular)
   Genes: Dpse_GA18703 or Dpse_GA20805
   KEGG R00959

3. UTP:alpha-D-glucose-1-phosphate uridylyltransferase, EC 2.7.7.9
   H(+) + diphosphate(3-) + UDP-D-glucose(2-) ⇌ H(+) + UTP (3-) + alpha-D-glucose 1-phosphate(2-)  (intracellular)
   Genes: Dpse_GA18125
   KEGG R00289

4. 1,4-alpha-D-Glucan:orthophosphate alpha-D-glucosyltransferase, EC 2.4.1.1
   linear maltodextrin + alpha-D-glucose 1-phosphate(2-) ⇌ starch + phosphate  (intracellular)
   Genes: Dpse_GA20213
   KEGG R02111, R06185

5. Dextrin 6-alpha-D-glucanohydrolase, EC 3.2.1.33
   linear maltodextrin + alpha-D-glucose ⇌ starch + H2O  (intracellular)
   Genes: Dpse_GA21822
   KEGG R02109, R06158

6. 1,4-alpha-D-Glucan:1,4-alpha-D-glucan 6-alpha-D-(1,4-alpha-D-glucano)-transferase, EC 2.4.1.18
   linear maltodextrin ⇌ starch  (intracellular)
   Genes: Dpse_GA17312
   KEGG R02110, R06186

7. 1,4-alpha-D-Glucan glucanohydrolase, EC 3.2.1.1
   starch ⇌ starch + H2O  (intracellular)
   Genes: Dpse_GA20907 or Dpse_GA24265 or Dpse_GA24912
   KEGG R02108, R06209

8. ATP:alpha-D-glucose 6-phosphotransferase, EC 2.7.1.1, 2.7.1.2
   H(+) + alpha-D-glucose 6-phosphate(2-) + ADP ⇌ ATP + alpha-D-glucose  (intracellular)
   Genes: Dpse_GA15574 or Dpse_GA17282 or Dpse_GA20820 or Dpse_GA26424 or Dpse_GA13703 or Dpse_GA19752
   KEGG R01786

9. alpha-D-Glucose 6-phosphate phosphohydrolase, EC 3.1.3.9
   H2O + alpha-D-glucose 6-phosphate(2-) ⇌ phosphate + alpha-D-glucose  (intracellular)
   Genes: Dpse_GA13703 or Dpse_GA15574 or Dpse_GA17282 or Dpse_GA19752 or Dpse_GA20820 or Dpse_GA26424
   KEGG R01788

10. sucrose alpha-glucohydrolase, EC 3.2.1.20, 3.2.1.21, 3.2.1.22, 3.2.1.26, 3.2.1.48
   sucrose + H2O ⇌ beta-D-fructofuranose + alpha-D-glucose  (intracellular)
   Genes: Dpse_GA13361 or Dpse_GA13362 or Dpse_GA21261 or Dpse_GA21263 or Dpse_GA21264 or Dpse_GA24513 or Dpse_GA24650
   KEGG R00802, R06088

11. maltose glucohydrolase, EC 3.2.1.20
   maltose + H2O ⇌ 2 alpha-D-glucose  (intracellular)
   Genes: Dpse_GA13361 or Dpse_GA13362 or Dpse_GA21261 or Dpse_GA21263 or Dpse_GA21264 or Dpse_GA24513 or Dpse_GA24650 or Dpse_GA21822
   KEGG R00028, R06084

12. ATP:D-fructose 6-phosphotransferase, EC 2.7.1.1, 2.7.1.4
   H(+) + ADP + beta-D-fructofuranose 6-phosphate(2-) ⇌ beta-D-fructofuranose + ATP  (intracellular)
   Genes: Dpse_GA15574 or Dpse_GA17282 or Dpse_GA20820 or Dpse_GA26424
   KEGG R00760, R00867

13. UDPglucose:D-glucose-6-phosphate 1-alpha-D-glucosyltransferase, EC 2.4.1.15
   H(+) + UDP + alpha,alpha-trehalose 6-phosphate(2-) ⇌ alpha-D-glucose 6-phosphate(2-) + UDP-D-glucose(2-)  (intracellular)
   Genes: Dpse_GA17960
   KEGG R02737, R06226

14. UDP-glucose:NAD+ 6-oxidoreductase, EC 1.1.1.22
   H2O + UDP-D-glucose(2-) + 2 NAD(+) ⇌ 3 H(+) + 2 NADH(2-) + UDP-alpha-D-glucuronate(3-)  (intracellular)
   Genes: Dpse_GA10050
   KEGG R00286

15. UDPglucuronate beta-D-glucuronosyltransferase (acceptor-unspecific), EC 2.4.1.17
   acceptor beta-D-glucuronoside + UDP ⇌ a primary alcohol + UDP-alpha-D-glucuronate(3-)  (intracellular)
   Genes: Dpse_GA10135 or Dpse_GA12161 or Dpse_GA12162 or Dpse_GA13878 or Dpse_GA14014 or Dpse_GA14457 or Dpse_GA17692 or Dpse_GA18094 or Dpse_GA18421 or Dpse_GA19741 or Dpse_GA19749 or Dpse_GA19751 or Dpse_GA19758 or Dpse_GA21820 or Dpse_GA25796 or Dpse_GA26099 or Dpse_GA26172 or Dpse_GA27741 or Dpse_GA28017
   KEGG R01383

16. beta-D-glucuronoside glucuronosohydrolase, EC 3.2.1.31
   acceptor beta-D-glucuronoside + H2O ⇌ D-glucopyranuronate + a primary alcohol  (intracellular)
   Genes: Dpse_GA13505 or Dpse_GA24063
   KEGG R01478

17. UDP-D-glucuronate carboxy-lyase (UDP-D-xylose-forming), EC 4.1.1.35
   H(+) + UDP-alpha-D-glucuronate(3-) ⇌ CO(2) + UDP-alpha-D-xylose  (intracellular)
   Genes: Dpse_GA20738
   KEGG R01384

18. UDP-glucose:glycogen 4-alpha-D-glucosyltransferase, EC 2.4.1.11
   UDP + linear maltodextrin ⇌ UDP-D-glucose(2-) + linear maltodextrin  (intracellular)
   Genes: Dpse_GA19945
   KEGG R00292, R06051

19. 1,4-alpha-D-Glucan:1,4-alpha-D-glucan 4-alpha-D-glycosyltransferase, EC 2.4.1.25
   maltose ⇌ D-glucopyranose + linear maltodextrin  (intracellular)
   Genes: Dpse_GA21822 or Dpse_GA13361 or Dpse_GA13362 or Dpse_GA21261 or Dpse_GA21263 or Dpse_GA21264 or Dpse_GA24513 or Dpse_GA24650
   KEGG R05196, R06069

20. alpha,alpha-trehalose glucohydrolase, EC 3.2.1.28
   alpha,alpha-trehalose + H2O ⇌ 2 D-glucopyranose  (intracellular)
   Genes: Dpse_GA24461 or Dpse_GA25091
   KEGG R00010, R06103

21. Trehalose-6-phosphate phosphohydrolase, EC 3.1.3.12
   H2O + alpha,alpha-trehalose 6-phosphate(2-) ⇌ alpha,alpha-trehalose + phosphate  (intracellular)
   Genes: Dpse_GA17960 or Dpse_GA18709 or Dpse_GA18712
   KEGG R02778, R06228